TCA cycle, glyoxylate bypass in Kinneretia DAIF2

Genome GCF_015624425.1 (Betaproteobacteria); 2 of 2 orthologous groups present.

- AceA, Isocitrate lyase (COG2224; EC 4.1.3.1): G8A07_RS14110 (WP_195792688.1, 434 aa)
  D-threo-isocitrate = glyoxylate + succinate
- AceB, Malate synthase (COG2225; EC 2.3.3.9): G8A07_RS25820 (WP_195794767.1, 728 aa)
  glyoxylate + acetyl-CoA + H2O = (S)-malate + CoA + H(+)
